Pathway: Thiamine metabolism - Heyndrickxia vini
KEGG pathway bvj00730
Organism: Heyndrickxia vini (Prokaryotes > Bacteria > Bacilli > Heyndrickxia)
The steps and any description are KEGG's general ones. This genome's genes are matched to them by orthology.
Only part of this genome's gene assignments is listed here.
Class: Metabolism > Metabolism of cofactors and vitamins

[Thiamine salvage pathway, HMP/HET => TMP (module M00899, complete in this genome)]
Step 1: 5-(2-Hydroxyethyl)-4-methylthiazole => 4-Methyl-5-(2-phosphooxyethyl)thiazole. ATP + 5-(2-Hydroxyethyl)-4-methylthiazole <=> ADP + 4-Methyl-5-(2-phosphooxyethyl)thiazole (R04448, EC 2.7.1.50). Catalysed by hydroxyethylthiazole kinase: thiM (I5776_10605).
Step 2: New starting compound: 4-Amino-5-hydroxymethyl-2-methylpyrimidine => 4-Amino-2-methyl-5-(phosphooxymethyl)pyrimidine. ATP + 4-Amino-5-hydroxymethyl-2-methylpyrimidine <=> ADP + 4-Amino-2-methyl-5-(phosphooxymethyl)pyrimidine (R03471, EC 2.7.1.49). Catalysed by hydroxymethylpyrimidine/phosphomethylpyrimidine kinase: thiD (I5776_10610).
Step 3: 4-Amino-2-methyl-5-(phosphooxymethyl)pyrimidine => 4-Amino-5-hydroxymethyl-2-methylpyrimidine diphosphate. ATP + 4-Amino-2-methyl-5-(phosphooxymethyl)pyrimidine <=> ADP + 4-Amino-5-hydroxymethyl-2-methylpyrimidine diphosphate (R04509, EC 2.7.4.7). Catalysed by hydroxymethylpyrimidine/phosphomethylpyrimidine kinase: thiD.
Step 4: 4-Amino-5-hydroxymethyl-2-methylpyrimidine diphosphate + 4-Methyl-5-(2-phosphooxyethyl)thiazole => Thiamin monophosphate. 4-Amino-5-hydroxymethyl-2-methylpyrimidine diphosphate + 4-Methyl-5-(2-phosphooxyethyl)thiazole <=> Diphosphate + Thiamin monophosphate (R03223, EC 2.5.1.3). Catalysed by thiamine-phosphate pyrophosphorylase: thiE (I5776_10600).

[Further reactions]
* Adenylyl-[sulfur-carrier protein] => Thiocarboxy-[sulfur-carrier protein]. [Enzyme]-S-sulfanylcysteine + Adenylyl-[sulfur-carrier protein] + Reduced acceptor <=> AMP + Thiocarboxy-[sulfur-carrier protein] + [Enzyme]-cysteine + Acceptor (R07461, EC 2.8.1.4). Catalysed by tRNA uracil 4-sulfurtransferase: thiI (I5776_06785).
* 4-Amino-5-hydroxymethyl-2-methylpyrimidine diphosphate + 2-(2-Carboxy-4-methylthiazol-5-yl)ethyl phosphate => Thiamin monophosphate. 4-Amino-5-hydroxymethyl-2-methylpyrimidine diphosphate + 2-(2-Carboxy-4-methylthiazol-5-yl)ethyl phosphate <=> Thiamin monophosphate + Diphosphate + CO2 (R10712, EC 2.5.1.3). Catalysed by thiamine-phosphate pyrophosphorylase: thiE.
* Thiamin monophosphate => Thiamine. Thiamin monophosphate + H2O <=> Thiamine + Orthophosphate (R02135, EC 3.1.3.1, 3.1.3.100). Catalysed by alkaline phosphatase: I5776_17810, I5776_19825; ribosome biogenesis GTPase / thiamine phosphate phosphatase: rsgA (I5776_12960), rsgA (I5776_20260).
* Thiamine => Thiamin diphosphate. ATP + Thiamine <=> AMP + Thiamin diphosphate (R00619, EC 2.7.6.2). Catalysed by thiamine pyrophosphokinase: I5776_12950.
* Thiamin diphosphate => Thiamin monophosphate. Thiamin diphosphate + H2O <=> Thiamin monophosphate + Orthophosphate (R00615, EC 3.6.1.-). Catalysed by ribosome biogenesis GTPase / thiamine phosphate phosphatase: rsgA.
* Thiamin diphosphate => Thiamin triphosphate. Thiamin diphosphate + ADP <=> Thiamin triphosphate + AMP (R11319, EC 2.7.4.3). Catalysed by adenylate kinase: I5776_00780.
* D-Glyceraldehyde 3-phosphate + Pyruvate => 1-Deoxy-D-xylulose 5-phosphate. Pyruvate + D-Glyceraldehyde 3-phosphate <=> 1-Deoxy-D-xylulose 5-phosphate + CO2 (R05636, EC 2.2.1.7). Catalysed by 1-deoxy-D-xylulose-5-phosphate synthase: I5776_08440.
* [Enzyme]-cysteine + L-Cysteine => [Enzyme]-S-sulfanylcysteine. [Enzyme]-cysteine + L-Cysteine <=> [Enzyme]-S-sulfanylcysteine + L-Alanine (R07460, EC 2.8.1.7). Catalysed by cysteine desulfurase: I5776_06780, I5776_07500, I5776_07680.

[Modules complete in this genome]
* Thiamine salvage pathway, HMP/HET => TMP (M00899)
